Gut microbiome atlas model msp_0118: Tryptophan metabolism
Organism: unclassified Bacteroides (metagenomic species pangenome msp_0118)
7 reactions.
The model file names no subsystems; reactions are grouped by the subsystem or pathway that their identifiers have in BiGG, VMH, KEGG or MetaCyc, so a group may be only a fragment of its pathway.

- H2O + Formylanthranilate <-> Formate + H+ + Anthranilate in the cytosol. N-Formylanthranilate amidohydrolase (EC 3.5.1.9), no gene assigned.
- H2O + N-Formylkynurenine <-> Formate + H+ + L-Kynurenine in the cytosol. N-Formyl-L-kynurenine amidohydrolase (EC 3.5.1.9), no gene assigned.
- H2O + 5-Hydroxy-N-formylkynurenine <-> Formate + H+ + 5-Hydroxykynurenine in the cytosol. Aryl-formylamine amidohydrolase (EC 3.5.1.9), no gene assigned.
- H2O + NAD + Indoleacetaldehyde -> NADH + 2 H+ + Indoleacetate in the cytosol. Indole-3-acetaldehyde:NAD+ oxidoreductase (EC 1.2.1.3), no gene assigned.
- H2O + Indole-3-acetamide -> NH3 + Indoleacetate in the cytosol. Indole-3-acetamide amidohydrolase (EC 3.5.1.4), no gene assigned.
- H2O + NAD + 5-Hydroxyindoleacetaldehyde -> NADH + 2 H+ + 5-Hydroxyindoleacetate in the cytosol. 5-Hydroxyindoleacetaldehyde:NAD+ oxidoreductase (EC 1.2.1.3), no gene assigned.
- 4 O2 + 2 3-Hydroxyanthranilate -> 2 H2O2 + 2 O2- + Cinnavalininate in the cytosol. Hydorogen-peroxide:hydrogen-peroxide oxidoreductase (EC 1.11.1.6), no gene assigned.